A KEGG organism pathway
Organism: Hyaena hyaena (striped hyena) (Eukaryotes > Animals > Mammals > Carnivora)
The steps and any description are KEGG's general ones. This genome's genes are matched to them by orthology.

Interactions and regulation (reference wiring, genes placed by orthology)
Key: -> activation, -| inhibition, => induced expression, =| repressed expression, --- binding, -+- dissociation, ..> indirect effect, -/- lost interaction, ... state change.
Angiotensin (1-7) -> MAS1
REN -> ATP6AP2
Angiotensin II -> AGTR2; AGTR1
Angiotensin A -> AGTR2; AGTR1
Angiotensin IV -> LNPEP
Angiotensin III -> AGTR2; AGTR1

Genes
LNPEP (120236530): leucyl-cystinyl aminopeptidase [K01257; EC 3.4.11.3]
120234177: angiotensin-converting enzyme isoform X1 [K01283; EC 3.4.15.1]
120234183: angiotensin-converting enzyme-like protein Ace3 [K01283; EC 3.4.15.1]
PRCP (120231622): lysosomal Pro-X carboxypeptidase isoform X1 [K01285; EC 3.4.16.2]
120246988: cathepsin G-like [K01319; EC 3.4.21.20]
PREP (120247677): prolyl endopeptidase [K01322; EC 3.4.21.26]
120241686: kallikrein-1-like [K01325; EC 3.4.21.35]
KLK1 (120244551): kallikrein-1 [K01325; EC 3.4.21.35]
120246989: mast cell protease 4-like [K01329; EC 3.4.21.39]
120246992: chymase isoform X1 [K01329; EC 3.4.21.39]
REN (120228933): renin [K01380; EC 3.4.23.15]
MME (120234280): neprilysin [K01389; EC 3.4.24.11]
THOP1 (120242394): thimet oligopeptidase isoform X1 [K01392; EC 3.4.24.15]
NLN (120247561): neurolysin, mitochondrial [K01393; EC 3.4.24.16]
AGTR1 (120237605): type-1 angiotensin II receptor [K04166]
AGTR2 (120239866): type-2 angiotensin II receptor [K04167]
MAS1 (120223330): proto-oncogene Mas [K04303]
CPA3 (120237632): mast cell carboxypeptidase A [K08780; EC 3.4.17.1]
ACE2 (120232915): angiotensin-converting enzyme 2 isoform X1 [K09708; EC 3.4.17.23]
AGT (120237807): angiotensinogen [K09821]
ANPEP (120220371): aminopeptidase N [K11140; EC 3.4.11.2]
ENPEP (120246016): glutamyl aminopeptidase isoform X1 [K11141; EC 3.4.11.7]
CTSA (120243285): lysosomal protective protein [K13289; EC 3.4.16.5]
ATP6AP2 (120248122): renin receptor [K19514]

The pathway described above: Renin-angiotensin system - Hyaena hyaena (striped hyena)
KEGG pathway hhv04614
Class: Organismal Systems > Endocrine system
